Organism: Periweissella cryptocerci. Proteins placed by automatic annotation (unreviewed entries).

Sub-pathway: nicotinate D-ribonucleotide from nicotinate
Step 1 of 1: nicotinate phosphoribosyltransferase (EC 6.3.4.21). Genes: EQG49_05370 (A0A4P6YX19)
  5-phospho-alpha-D-ribose 1-diphosphate + nicotinate + ATP + H2O = nicotinate beta-D-ribonucleotide + ADP + phosphate + diphosphate [RHEA:36163]

Sub-pathway: deamido-NAD(+) from nicotinate D-ribonucleotide
Step 1 of 1: nicotinate-nucleotide adenylyltransferase (EC 2.7.7.18). Genes: nadD (EQG49_09990, A0A4P6YVI6)
  nicotinate beta-D-ribonucleotide + ATP + H(+) = deamido-NAD(+) + diphosphate [RHEA:22860]

Sub-pathway: NAD(+) from deamido-NAD(+) (ammonia route)
Step 1 of 1: NAD(+) synthase (EC 6.3.1.5). Genes: nadE (EQG49_05365, A0A4P6YT53)
  deamido-NAD(+) + NH4(+) + ATP = AMP + diphosphate + NAD(+) + H(+) [RHEA:21188]

Pathway: NAD(+) biosynthesis (cofactor biosynthesis) in Periweissella cryptocerci.
